Pathway: Starch and sucrose metabolism - Mycolicibacter heraklionensis
KEGG pathway mher00500
Organism: Mycolicibacter heraklionensis (Prokaryotes > Bacteria > Actinomycetota > Mycolicibacter)
Projected from a reference pathway through KEGG orthologs, so not all of it need apply to this organism.
Class: Metabolism > Carbohydrate metabolism

[Glycogen biosynthesis, glucose-1P => glycogen/starch (module M00854, complete in this genome)]
1. D-Glucose 1-phosphate => UDP-glucose. UTP + D-Glucose 1-phosphate <=> Diphosphate + UDP-glucose (R00289, EC 2.7.7.9). Catalysed by UTP--glucose-1-phosphate uridylyltransferase: K3U94_05150.
2. UDP-glucose => Amylose. UDP-glucose + Amylose <=> UDP + Amylose (R00292, EC 2.4.1.11). Catalysed by glycogen synthase: K3U94_15740.
3. From the substrate of step 1: D-Glucose 1-phosphate => ADP-glucose. ATP + D-Glucose 1-phosphate <=> Diphosphate + ADP-glucose (R00948, EC 2.7.7.27). Catalysed by glucose-1-phosphate adenylyltransferase: glgC (K3U94_06580).
4. ADP-glucose => Amylose. Reaction R02421. No gene is listed for this step.
5. Amylose <=> Starch (R02110, EC 2.4.1.18). Catalysed by 1,4-alpha-glucan branching enzyme: glgB (K3U94_21080), glgB (K3U94_07420); 1,4-alpha-glucan branching enzyme: K3U94_15735.

[Trehalose biosynthesis, D-glucose-1P => trehalose (module M00565, partly present)]
1. D-Glucose 1-phosphate => ADP-glucose. Reaction R00948 (glgC), as in step 3 of module M00854.
2. ADP-glucose => Amylose. Reaction R02421. No gene is listed for this step.
3. Amylose => Starch. Reaction R02110 (glgB, K3U94_15735), as in step 5 of module M00854.
4. Starch => Maltodextrin. Starch + n H2O <=> (n+1) Maltodextrin (R11261, EC 3.2.1.68). Catalysed by isoamylase: glgX (K3U94_21060), glgX (K3U94_12225).
5. Maltodextrin <=> 1-alpha-D-[(1->4)-alpha-D-Glucosyl](n-1)-alpha-D-glucopyranoside (R01824, EC 5.4.99.15). Catalysed by (1->4)-alpha-D-glucan 1-alpha-D-glucosylmutase: treY (K3U94_21055).
6. 1-alpha-D-[(1->4)-alpha-D-Glucosyl](n-1)-alpha-D-glucopyranoside => alpha,alpha-Trehalose. 1-alpha-D-[(1->4)-alpha-D-Glucosyl](n-1)-alpha-D-glucopyranoside + H2O <=> alpha,alpha-Trehalose + Maltodextrin (R11256, EC 3.2.1.141). Catalysed by maltooligosyltrehalose trehalohydrolase: treZ (K3U94_21050).

[Further reactions]
- Starch => D-Glucose 1-phosphate. Starch + Orthophosphate <=> Amylose + D-Glucose 1-phosphate (R02111, EC 2.4.1.1). Catalysed by glycogen phosphorylase: glgP (K3U94_07430); 4-alpha-glucanotransferase: malQ (K3U94_21065).
- D-Glucose => D-Glucose 6-phosphate. ATP + D-Glucose <=> ADP + D-Glucose 6-phosphate (R00299, EC 2.7.1.2). Catalysed by glucokinase: K3U94_03770.
- alpha,alpha-Trehalose => D-Glucose. alpha,alpha-Trehalose + H2O <=> 2 D-Glucose (R00010, EC 3.2.1.28). Catalysed by alpha,alpha-trehalase: K3U94_08260.
- D-Glucose 6-phosphate <=> D-Fructose 6-phosphate (R00771, EC 5.3.1.9). Catalysed by glucose-6-phosphate isomerase: pgi (K3U94_04875).
- UDP-glucose + D-Glucose 6-phosphate => alpha,alpha'-Trehalose 6-phosphate. UDP-glucose + alpha-D-Glucose 6-phosphate <=> UDP + alpha,alpha'-Trehalose 6-phosphate (R02737, EC 2.4.1.15). Catalysed by trehalose 6-phosphate synthase: K3U94_20515.
- alpha,alpha'-Trehalose 6-phosphate => alpha,alpha-Trehalose. alpha,alpha'-Trehalose 6-phosphate + H2O <=> alpha,alpha-Trehalose + Orthophosphate (R02778, EC 3.1.3.12). Catalysed by trehalose 6-phosphate phosphatase: otsB (K3U94_18070).
- D-Glucose 1-phosphate + ADP-glucose => alpha-Maltose 1-phosphate. ADP-glucose + D-Glucose 1-phosphate <=> ADP + alpha-Maltose 1-phosphate (R11530, EC 2.4.1.342). Catalysed by alpha-maltose-1-phosphate synthase: glgA (K3U94_06575).
- alpha-Maltose 1-phosphate => Amylose. alpha-Maltose 1-phosphate + Amylose(n) <=> Orthophosphate + Amylose(n+2) (R09994, EC 2.4.99.16). Catalysed by starch synthase (maltosyl-transferring): K3U94_07425.
- Cellulose => Cellodextrin. Cellulose + H2O <=> Cellulose + Cellodextrin (R11307, EC 3.2.1.4). Catalysed by endoglucanase: K3U94_15165.
- Cellodextrin <=> Cellobiose (R11308, EC 3.2.1.4). Catalysed by endoglucanase: K3U94_15165.
- Starch <=> Dextrin + Maltose (R02112, EC 3.2.1.1). Catalysed by maltose alpha-D-glucosyltransferase / alpha-amylase: treS (K3U94_21070).
- Maltose => D-Glucose. Maltose + H2O <=> 2 D-Glucose (R00028, EC 3.2.1.20). Catalysed by alpha-glucosidase: K3U94_07875.
- Maltose <=> alpha,alpha-Trehalose (R01557, EC 5.4.99.16). Catalysed by maltose alpha-D-glucosyltransferase / alpha-amylase: treS.
- Maltose => D-Glucose + Amylose. Amylose + n D-Glucose <=> n Maltose (R05196, EC 2.4.1.25). Catalysed by 4-alpha-glucanotransferase: malQ.
- Maltose => alpha-Maltose 1-phosphate. ATP + Maltose <=> ADP + alpha-Maltose 1-phosphate (R09945, EC 2.7.1.175). Catalysed by maltokinase: K3U94_21075.
- Maltodextrin => Maltose. Maltodextrin + H2O <=> Maltose (R11262, EC 3.2.1.1). Catalysed by maltose alpha-D-glucosyltransferase / alpha-amylase: treS.
- Sucrose => D-Glucose + D-Fructose. Sucrose + H2O <=> D-Fructose + D-Glucose (R00801, EC 3.2.1.20). Catalysed by alpha-glucosidase: K3U94_07875.

[Modules complete in this genome]
- Glycogen biosynthesis, glucose-1P => glycogen/starch (M00854)
